Path2Models BMID000000140689: Peptidoglycan biosynthesis
Organism: Uncultured termite group 1 bacterium phylotype Rs-D17
13 reactions and 18 genes.
The model assigns no subsystems; reactions are grouped by the KEGG pathway of their KEGG reaction, so a group may be only a fragment of its pathway. Arrows are two-way because the pipeline did not curate directions.

reaction | equation | compartment | EC | gene rule | PMID
MNXR5251_i: UDP-N-acetylmuramoyl-L-alanyl-D-glutamyl-meso-2,6-diaminoheptanedioate:D-alanyl-D-alanine ligase(ADP-forming) | H(+) + UDP-N-acetylmuramoyl-L-alanyl-D-glutamyl-6-carboxy-L-lysyl-D-alanyl-D-alanine + ADP + phosphate <=> UDP-N-acetylmuramoyl-L-alanyl-D-gamma-glutamyl-meso-2,6-diaminoheptanedioate(4-) + ATP + D-alanyl-D-alanine | intracellular | 6.3.2.10, 6.3.2.15 | TGRD_180 or MetaCyc_GJAD_195_MONOMER | -
MNXR614_i: D-alanine:D-alanine ligase (ADP-forming) | H(+) + D-alanyl-D-alanine + ADP + phosphate <=> 2 D-alanine zwitterion + ATP | intracellular | 6.3.2.4 | TGRD_636 or MetaCyc_GJAD_680_MONOMER | -
MNXR56012_i: UDP-N-acetylmuramoyl-L-alanyl-D-glutamyl-L-lysine:alanyl-D-alanine ligase (ADP-forming) | H(+) + ADP + UDP-N-acetyl-alpha-D-muramoyl-L-alanyl-gamma-D-glutamyl-L-lysyl-D-alanyl-D-alanine + phosphate <=> ATP + D-alanyl-D-alanine + UDP-N-acetylmuramoyl-L-alanyl-D-gamma-glutamyl-L-lysine(3-) | intracellular | 6.3.2.10 | TGRD_180 | -
MNXR5186_i: UDP-N-acetylmuramoyl-L-alanyl-D-glutamate:(L)-meso-2,6-diaminoheptanedioate gamma-ligase (ADP-forming) | H(+) + UDP-N-acetylmuramoyl-L-alanyl-D-gamma-glutamyl-meso-2,6-diaminoheptanedioate(4-) + ADP + phosphate <=> ATP + meso-2,6-diaminopimelic acid dizwitterion + UDP-N-acetylmuramoyl-L-alanyl-D-glutamate(4-) | intracellular | 6.3.2.13 | TGRD_179 or MetaCyc_GJAD_194_MONOMER | -
MNXR5205_i: UDP-N-acetylmuramoyl-L-alanine:D-glutamate ligase(ADP-forming) | H(+) + ADP + phosphate + UDP-N-acetylmuramoyl-L-alanyl-D-glutamate(4-) <=> UDP-N-acetylmuramoyl-L-alaninate(3-) + ATP + D-glutamate | intracellular | 6.3.2.9 | TGRD_182 or MetaCyc_GJAD_197_MONOMER | -
MNXR55986_i: UDP-N-acetylmuramate:L-alanine ligase (ADP-forming) | H(+) + UDP-N-acetylmuramoyl-L-alaninate(3-) + ADP + phosphate <=> ATP + L-alanine zwitterion + UDP-N-acetyl-alpha-D-muramate | intracellular | 6.3.2.8 | TGRD_638 or MetaCyc_GJAD_682_MONOMER | -
MNXR56251_i: UDP-N-acetylmuramate:NADP+ oxidoreductase | H(+) + NADH(2-) + UDP-N-acetyl-3-O-(1-carboxylatovinyl)-alpha-D-glucosamine <=> UDP-N-acetyl-alpha-D-muramate + NAD(+) | intracellular | 1.1.1.158 | TGRD_637 | -
MNXR55988_i: UDP-N-acetylmuramate:NADP+ oxidoreductase | H(+) + UDP-N-acetyl-3-O-(1-carboxylatovinyl)-alpha-D-glucosamine + NADPH <=> NADP(+) + UDP-N-acetyl-alpha-D-muramate | intracellular | 1.1.1.158 | TGRD_637 or MetaCyc_GJAD_681_MONOMER | -
MNXR55984_i: UDP-N-acetyl-D-glucosamine:N-acetyl-alpha-D-muramyl(oyl-L-Ala-gamma-D-Glu-L-Lys-D-Ala-D-Ala)-diphosphoundecaprenol 4-beta-N-acetylglucosaminlytransferase | H(+) + undecaprenyldiphosphonato-N-acetyl-(N-acetylglucosaminyl)muramoyl-L-alanyl-gamma-D-glutamyl-L-lysyl-D-alanyl-D-alanine + UDP <=> undecaprenyldiphosphonato-N-acetylmuramoyl-L-alanyl-D-gamma-glutamyl-L-lysyl-D-alanyl-D-alanine + UDP-N-acetyl-alpha-D-glucosamine(2-) | intracellular | 2.4.1.227 | TGRD_382 or TGRD_383 | -
MNXR59903_i: UDPMurAc(oyl-L-Ala-D-gamma-Glu-L-Lys-D-Ala-D-Ala):undecaprenyl-phosphate phospho-N-acetylmuramoyl-pentapeptide-transferase | undecaprenyldiphosphonato-N-acetylmuramoyl-L-alanyl-D-gamma-glutamyl-L-lysyl-D-alanyl-D-alanine + UMP(2-) <=> UDP-N-acetyl-alpha-D-muramoyl-L-alanyl-gamma-D-glutamyl-L-lysyl-D-alanyl-D-alanine + ditrans,octacis-undecaprenyl phosphate | intracellular | 2.7.8.13 | TGRD_181 | -
MNXR36199_i: UDP-N-acetylmuramoyl-L-alanyl-gamma-D-glutamyl-meso-2,6-diaminopimeloyl-D-alanyl-D-alanine:undecaprenyl-phosphate phospho-N-acetylmuramoyl-pentapeptide-transferase | UDP-N-acetylmuramoyl-L-alanyl-D-glutamyl-6-carboxy-L-lysyl-D-alanyl-D-alanine + ditrans,octacis-undecaprenyl phosphate <=> N-acetylmuramoyl-L-alanyl-D-glutamyl-meso-2,6-diaminopimelyl-D-alanyl-D-alanine-diphosphoundecaprenol + UMP(2-) | intracellular | 2.7.8.13 | TGRD_181 or MetaCyc_GJAD_196_MONOMER | -
MNXR55985_i: UDP-N-acetyl-D-glucosamine:undecaprenyl-diphospho-N-acetylmuramoyl-L-alanyl-gamma-D-glutamyl-meso-2,6-diaminopimeloyl-D-alanyl-D-alanine 4-beta-N-acetylglucosaminlytransferase | H(+) + N-acetylmuramoyl-L-alanyl-D-glutamyl-meso-2,6-diaminopimelyl-D-alanyl-D-alanine-diphosphoundecaprenyl-N-acetylglucosamine + UDP <=> N-acetylmuramoyl-L-alanyl-D-glutamyl-meso-2,6-diaminopimelyl-D-alanyl-D-alanine-diphosphoundecaprenol + UDP-N-acetyl-alpha-D-glucosamine(2-) | intracellular | 2.4.1.227 | TGRD_382 or TGRD_383 | -
MNXR55980_i: Phosphoenolpyruvate:UDP-N-acetyl-D-glucosamine 1-carboxyvinyl-transferase | UDP-N-acetyl-alpha-D-glucosamine(2-) + phosphoenolpyruvate <=> UDP-N-acetyl-3-O-(1-carboxylatovinyl)-alpha-D-glucosamine + phosphate | intracellular | 2.5.1.7 | TGRD_401 or MetaCyc_GJAD_430_MONOMER | -

Genes: TGRD_180, MetaCyc_GJAD_195_MONOMER, TGRD_179, MetaCyc_GJAD_194_MONOMER, TGRD_638, MetaCyc_GJAD_682_MONOMER, TGRD_182, MetaCyc_GJAD_197_MONOMER, TGRD_636, MetaCyc_GJAD_680_MONOMER, TGRD_401, MetaCyc_GJAD_430_MONOMER, TGRD_637, MetaCyc_GJAD_681_MONOMER, TGRD_382, TGRD_383, TGRD_181, MetaCyc_GJAD_196_MONOMER